L-tryptophan biosynthesis in Klenkia brasiliensis

Class: Amino-acid biosynthesis. Proteins placed by automatic annotation (unreviewed entries).

Sub-pathway: L-tryptophan from chorismate
Step 1 of 5: anthranilate synthase (EC 4.1.3.27). Genes: trpE (SAMN05660324_3040, A0A1G7VF11)
  chorismate + L-glutamine = anthranilate + pyruvate + L-glutamate + H(+) [RHEA:21732]
Step 2 of 5: anthranilate phosphoribosyltransferase (EC 2.4.2.18). Genes: trpD (SAMN05660324_2911, A0A1G7V510)
  N-(5-phospho-beta-D-ribosyl)anthranilate + diphosphate = 5-phospho-alpha-D-ribose 1-diphosphate + anthranilate [RHEA:11768]
Step 4 of 5: indole-3-glycerol-phosphate synthase (EC 4.1.1.48). Genes: trpC (SAMN05660324_3042, A0A1G7VFF2)
  1-(2-carboxyphenylamino)-1-deoxy-D-ribulose 5-phosphate + H(+) = (1S,2R)-1-C-(indol-3-yl)glycerol 3-phosphate + CO2 + H2O [RHEA:23476]
Step 5 of 5: tryptophan synthase (EC 4.2.1.20). Genes: trpA (SAMN05660324_3044, A0A1G7VFE4), trpB (SAMN05660324_3043, A0A1G7VFN3)
  (1S,2R)-1-C-(indol-3-yl)glycerol 3-phosphate + L-serine = D-glyceraldehyde 3-phosphate + L-tryptophan + H2O [RHEA:10532]
